Biosynthesis of vancomycin group antibiotics in Clavispora lusitaniae (strain ATCC 42720)
Subsystem of Path2Models BMID000000140665, a genome-scale metabolic model of Clavispora lusitaniae (strain ATCC 42720). It holds 1 reaction and 1 gene.
The model assigns no subsystems; reactions are grouped by the KEGG pathway of their KEGG reaction, so a group may be only a fragment of its pathway. Arrows are two-way because the pipeline did not curate directions.

1. dTDPglucose 4,6-hydro-lyase (MNXR5009_i), EC 4.2.1.46
   H2O + dTDP-4-dehydro-6-deoxy-alpha-D-glucose <=> dTDP-alpha-D-glucose  (intracellular)
   Genes: CLUG_02291